# Photosynthesis > photophosphorylation > photosystem II > photosynthetic acclimation > thylakoid grana stacking

Organism: Lupinus albus
Source: MapMan bin assignment (PLAZA 5.0)

Photosynthesis > photophosphorylation > photosystem II > photosynthetic acclimation > thylakoid grana stacking > regulatory factor (RIQ) (2):
Lalb_Chr12g0199331, Lalb_Chr08g0235931

Photosynthesis > photophosphorylation > photosystem II > photosynthetic acclimation > thylakoid grana stacking > regulatory factor (CURT) (7):
- Lalb_Chr04g0254131
- Lalb_Chr04g0261671
- Lalb_Chr10g0100141
- Lalb_Chr16g0381771
- Lalb_Chr17g0342221
- Lalb_Chr18g0044731
- Lalb_Chr25g0279981

Identifier: 1.1.1.5.4
Parent bin: Photosynthesis > photophosphorylation > photosystem II > photosynthetic acclimation
Child terms with annotated genes: Photosynthesis > photophosphorylation > photosystem II > photosynthetic acclimation > thylakoid grana stacking > regulatory factor (RIQ) (2); Photosynthesis > photophosphorylation > photosystem II > photosynthetic acclimation > thylakoid grana stacking > regulatory factor (CURT) (7)
